# Nicotinate and nicotinamide metabolism - Planococcus halocryophilus
KEGG pathway phc00760
Organism: Planococcus halocryophilus (Prokaryotes > Bacteria > Bacilli > Planococcus)
The steps and any description are KEGG's general ones. This genome's genes are matched to them by orthology.
Class: Metabolism > Metabolism of cofactors and vitamins

## NAD biosynthesis, aspartate => quinolinate => NAD (module M00115, complete in this genome)
(1) L-Aspartate => Iminoaspartate. L-Aspartate + Oxygen <=> Iminoaspartate + Hydrogen peroxide (R00481, EC 1.4.3.16). Catalysed by L-aspartate oxidase: BBI08_08440. Alternatively: L-Aspartate + NAD+ <=> Iminoaspartate + NADH + H+ (R07410, EC 1.4.1.21). Catalysed by aspartate dehydrogenase: BBI08_16155. Alternatively: L-Aspartate + NADP+ <=> Iminoaspartate + NADPH + H+ (R07407, EC 1.4.1.21). Catalysed by aspartate dehydrogenase: BBI08_16155.
(2) Iminoaspartate => Quinolinate. Quinolinate + 2 H2O + Orthophosphate <=> Iminoaspartate + Glycerone phosphate (R04292, EC 2.5.1.72). Catalysed by quinolinate synthase: BBI08_08450.
(3) Quinolinate => Nicotinate D-ribonucleotide. Nicotinate D-ribonucleotide + Diphosphate + CO2 <=> Quinolinate + 5-Phospho-alpha-D-ribose 1-diphosphate (R03348, EC 2.4.2.19). Catalysed by nicotinate-nucleotide pyrophosphorylase (carboxylating): BBI08_08445.
(4) Nicotinate D-ribonucleotide <=> Deamino-NAD+. ATP + Nicotinate D-ribonucleotide <=> Diphosphate + Deamino-NAD+ (R03005, EC 2.7.7.18). Catalysed by nicotinate-nucleotide adenylyltransferase: BBI08_02985.
(5) Deamino-NAD+ => NAD+. ATP + Deamino-NAD+ + Ammonia <=> AMP + Diphosphate + NAD+ (R00189, EC 6.3.1.5). Catalysed by NAD+ synthase: BBI08_16755.

## Further reactions
* Succinate semialdehyde => Succinate. Succinate semialdehyde + NAD+ + H2O <=> Succinate + NADH + H+ (R00713, EC 1.2.1.16). Catalysed by succinate-semialdehyde dehydrogenase / glutarate-semialdehyde dehydrogenase: gabD (BBI08_08115).
* Succinate semialdehyde => Succinate. Succinate semialdehyde + NADP+ + H2O <=> Succinate + NADPH + H+ (R00714, EC 1.2.1.16, 1.2.1.79). Catalysed by succinate-semialdehyde dehydrogenase / glutarate-semialdehyde dehydrogenase: gabD.
* Nicotinate D-ribonucleotide <=> Nicotinate. Nicotinate D-ribonucleotide + Diphosphate + ADP + Orthophosphate <=> Nicotinate + 5-Phospho-alpha-D-ribose 1-diphosphate + ATP + H2O + H+ (R01724, EC 6.3.4.21). Catalysed by nicotinate phosphoribosyltransferase: BBI08_16750.
* Nicotinate D-ribonucleoside <=> Nicotinate. Nicotinate D-ribonucleoside + Orthophosphate <=> Nicotinate + alpha-D-Ribose 1-phosphate + H+ (R02295, EC 2.4.2.1). Catalysed by purine-nucleoside phosphorylase: BBI08_04880.
* Nicotinamide D-ribonucleotide <=> NAD+. ATP + Nicotinamide D-ribonucleotide <=> Diphosphate + NAD+ (R00137, EC 2.7.7.18). Catalysed by nicotinate-nucleotide adenylyltransferase: BBI08_02985.
* NAD+ => NADP+. ATP + NAD+ <=> ADP + NADP+ (R00104, EC 2.7.1.23). Catalysed by NAD+ kinase: BBI08_07705.
* Nicotinamide-beta-riboside <=> Nicotinamide. Nicotinamide-beta-riboside + Orthophosphate <=> Nicotinamide + alpha-D-Ribose 1-phosphate (R02294, EC 2.4.2.1). Catalysed by purine-nucleoside phosphorylase: BBI08_04880.

## Compounds on the reference map, across all species
NAD+; NADP+; Pyruvate; Succinate; L-Aspartate; Glycerone phosphate; Fumarate; Nicotinamide; Propanoate; Succinate semialdehyde; Nicotinate; 4-Aminobutanoate; Nicotinamide D-ribonucleotide; Nicotine; Deamino-NAD+; 2,3-Dimethylmaleate; 6-Hydroxynicotinate; (S)-6-Hydroxynicotine; 2,5-Dihydroxypyridine; Nicotinate D-ribonucleotide; 6-Hydroxypseudooxynicotine; Maleic acid; Maleamate; Methylitaconate; 1-Methylnicotinamide; 2-Methyleneglutarate; (R)-6-Hydroxynicotine; 2,6-Dihydroxypyridine; Nicotinamide-beta-riboside; 2,3,6-Trihydroxypyridine; (2R,3S)-2,3-Dimethylmalate; Quinolinate; 6-Oxo-1,4,5,6-tetrahydronicotinate; Nicotinurate; Iminoaspartate; Nicotinate D-ribonucleoside; N1-Methyl-2-pyridone-5-carboxamide; N1-Methyl-4-pyridone-5-carboxamide; 1-Methylpyrrolinium; 2,6-Dihydroxynicotinate; 2,6-Dihydroxypseudooxynicotine; 4-Methylaminobutyrate; 2,6-Dihydroxy-N-methylmyosmine; Blue pigment; 2-Formylglutarate; (R)-Nicotine; (S)-2-(Hydroxymethyl)glutarate; N-Formylmaleamic acid; 4-Oxo-1-(3-pyridyl)-1-butanone; 3-Succinoylpyridine; 6-Hydroxy-3-succinoylpyridine; Pseudooxynicotine; 3,3'-Bipyridine-2,2',5,5',6,6'-hexol; N-Methylmyosmine; 5-(6-Hydroxypyridin-3-yl)-1-methyl-3,4-dihydro-2H-pyrrol-1-ium

## Modules complete in this genome
* NAD biosynthesis, aspartate => quinolinate => NAD (M00115)

## Related pathways
* Citrate cycle (TCA cycle); Alanine, aspartate and glutamate metabolism; Tryptophan metabolism; Pyruvate metabolism; C5-Branched dibasic acid metabolism
